EMBL GEMs Rickettsia prowazekii str Madrid E: Murein Biosynthesis
Organism: Rickettsia prowazekii str Madrid E
11 reactions and 6 genes.
The model file names no subsystems; reactions are grouped by the subsystem or pathway that their identifiers have in BiGG, VMH, KEGG or MetaCyc, so a group may be only a fragment of its pathway.

1. Murein D,D-carboxypeptidase (murein5p3p) (periplasm), EC 3.4.16.4
   H2O + Two linked disacharide pentapeptide and tripeptide murein units (uncrosslinked, middle of chain) -> D-Alanine + Two linked disacharide tetrapeptide and tripeptide murein units (uncrosslinked, middle of chain)  (periplasm)
   Genes: NP_220770.1

2. Murein polymerizing transglycosylase
   2 Undecaprenyl-diphospho-N-acetylmuramoyl-(N-acetylglucosamine)-L-ala-D-glu-meso-2,6-diaminopimeloyl-D-ala-D-ala [cytosol] -> 2 H+ [cytosol] + 2 Undecaprenyl diphosphate [cytosol] + Two linked disacharide pentapeptide murein units (uncrosslinked, middle of chain) [periplasm]
   Genes: NP_220939.1 or NP_221157.1 or YP_008550183.1 or (NP_220959.1 and YP_008550183.1)

3. Murein crosslinking transpeptidase 1A:(A2pm->D-ala) (periplasm)
   Two linked disacharide pentapeptide murein units (uncrosslinked, middle of chain) -> D-Alanine + Two disacharide linked murein units, pentapeptide crosslinked tetrapeptide (A2pm->D-ala) (middle of chain)  (periplasm)
   Genes: NP_220937.1

4. Murein D,D-carboxypeptidase (murein5px4p) (periplasm), EC 3.4.16.4
   H2O + Two disacharide linked murein units, pentapeptide crosslinked tetrapeptide (A2pm->D-ala) (middle of chain) -> D-Alanine + Two disacharide linked murein units, tetrapeptide corsslinked tetrapeptide (A2pm->D-ala) (middle of chain)  (periplasm)
   Genes: NP_220770.1

5. Murein crosslinking transpeptidase 1B:(A2pm->A2pm) (periplasm)
   Two linked disacharide pentapeptide murein units (uncrosslinked, middle of chain) -> D-Alanyl-D-alanine + Two disacharide linked murein units, pentapeptide corsslinked tripeptide (A2pm->A2pm) (middle of chain)  (periplasm)
   Genes: NP_220937.1

6. Murein L,D-carboxypeptidase (murein5px3p) (periplasm), EC 3.4.17.13
   H2O + Two disacharide linked murein units, pentapeptide corsslinked tripeptide (A2pm->A2pm) (middle of chain) -> D-Alanyl-D-alanine + Two disacharide linked murein units, tripeptide crosslinked tripeptide (A2pm->A2pm) (middle of chain)  (periplasm)

7. Murein D,D-carboxypeptidase (murein5p5p) (periplasm), EC 3.4.16.4
   H2O + Two linked disacharide pentapeptide murein units (uncrosslinked, middle of chain) -> D-Alanine + Two linked disacharide pentapeptide and tetrapeptide murein units (uncrosslinked, middle of chain)  (periplasm)
   Genes: NP_220770.1

8. Murein D,D-carboxypeptidase (murein5p4p) (periplasm), EC 3.4.16.4
   H2O + Two linked disacharide pentapeptide and tetrapeptide murein units (uncrosslinked, middle of chain) -> D-Alanine + Two linked disacharide tetrapeptide murein units (uncrosslinked, middle of chain)  (periplasm)
   Genes: NP_220770.1

9. Murein polymerizing transglycosylase 2 (three linked units)
   Undecaprenyl-diphospho-N-acetylmuramoyl-(N-acetylglucosamine)-L-ala-D-glu-meso-2,6-diaminopimeloyl-D-ala-D-ala [cytosol] + Two linked disacharide pentapeptide murein units (uncrosslinked, middle of chain) [periplasm] -> H+ [cytosol] + Undecaprenyl diphosphate [cytosol] + Three linked disacharide pentapeptide murein units (uncrosslinked, middle of chain) [periplasm]
   Genes: YP_008550183.1 or (NP_220959.1 and YP_008550183.1)

10. Murein crosslinking transpeptidase 1A:(A2pm->D-ala) (periplasm)
   Three linked disacharide pentapeptide murein units (uncrosslinked, middle of chain) -> 2 D-Alanine + Three disacharide linked murein units (pentapeptide crosslinked tetrapeptide (A2pm->D-ala) tetrapeptide corsslinked tetrapeptide (A2pm->D-ala)) (middle of chain)  (periplasm)
   Genes: NP_220937.1

11. Murein D,D-carboxypeptidase (murein5px4px4p) (periplasm), EC 3.4.16.4
   H2O + Three disacharide linked murein units (pentapeptide crosslinked tetrapeptide (A2pm->D-ala) tetrapeptide corsslinked tetrapeptide (A2pm->D-ala)) (middle of chain) -> D-Alanine + Three disacharide linked murein units (tetrapeptide crosslinked tetrapeptide (A2pm->D-ala) & tetrapeptide corsslinked tetrapeptide (A2pm->D-ala)) (middle of chain)  (periplasm)
   Genes: NP_220770.1

Genes: NP_220937.1, NP_220770.1, NP_220939.1, NP_221157.1, YP_008550183.1, NP_220959.1